A KEGG organism pathway
Organism: Ruminiclostridium papyrosolvens (Prokaryotes > Bacteria > Clostridia > Ruminiclostridium)
Genes are placed on KEGG's reference pathway by orthology. The organism may not use every step.

[Genes]
htpG (P0092_07765): molecular chaperone HtpG [K04079]
P0092_08070: tRNA-Ile [K14230]
P0092_12220: tRNA-Ile [K14230]
P0092_20030: tRNA-Met [K14230]
P0092_20270: tRNA-Met [K14230]
dnaK (P0092_12435): molecular chaperone DnaK [K04043]
groL (P0092_02235): chaperonin GroEL [K04077; EC 5.6.1.7]
groL (P0092_16415): chaperonin GroEL [K04077; EC 5.6.1.7]

This pathway is Integrated stress response (ISR) signaling pathway - Ruminiclostridium papyrosolvens.
KEGG pathway rpay04156
Class: Cellular Processes > Cell growth and death
